L-valine biosynthesis in Roseburia faecis

Class: Amino-acid biosynthesis. Proteins placed by automatic annotation (unreviewed entries).

Sub-pathway: L-valine from pyruvate
Step 1 of 4: acetolactate synthase (EC 2.2.1.6). Genes: M72_05061 (A0A0M6WML6), M72_09751 (A0A0M6WS45), M72_08541 (A0A0M6WSK7), M72_08531 (A0A0M6WTN9)
  2 pyruvate + H(+) = (2S)-2-acetolactate + CO2 [RHEA:25249]
Step 2 of 4: ketol-acid reductoisomerase (NADP(+)) (EC 1.1.1.86); ketol-acid reductoisomerase [NAD(P)(+)] (EC 1.1.1.383). Genes: ilvC (M72_05071, A0A0M6WL97)
  (2R)-2,3-dihydroxy-3-methylbutanoate + NADP(+) = (2S)-2-acetolactate + NADPH + H(+) [RHEA:22068]
  (2R,3R)-2,3-dihydroxy-3-methylpentanoate + NADP(+) = (S)-2-ethyl-2-hydroxy-3-oxobutanoate + NADPH + H(+) [RHEA:13493]
Step 3 of 4: dihydroxy-acid dehydratase (EC 4.2.1.9). Genes: ilvD (M72_09741, A0A0M6WST2)
  (2R)-2,3-dihydroxy-3-methylbutanoate = 3-methyl-2-oxobutanoate + H2O [RHEA:24809]
  (2R,3R)-2,3-dihydroxy-3-methylpentanoate = (S)-3-methyl-2-oxopentanoate + H2O [RHEA:27694]
Step 4 of 4: branched-chain-amino-acid transaminase (EC 2.6.1.42). Genes: M72_16221 (A0A0M6WYT8)
  L-leucine + 2-oxoglutarate = 4-methyl-2-oxopentanoate + L-glutamate [RHEA:18321]
  L-valine + 2-oxoglutarate = 3-methyl-2-oxobutanoate + L-glutamate [RHEA:24813]
  L-isoleucine + 2-oxoglutarate = (S)-3-methyl-2-oxopentanoate + L-glutamate [RHEA:24801]
